Ligilactobacillus salivarius CECT 5713
======================================

Carbohydrate-active enzymes of this genome, by CAZy family (locus or protein name [GenBank protein]).
Taxonomy ID: 712961
Lineage: cellular organisms; Bacteria; Bacillati; Bacillota; Bacilli; Lactobacillales; Lactobacillaceae; Ligilactobacillus; Ligilactobacillus salivarius
Glycoside Hydrolases (GH) in 20 proteins; GlycosylTransferases (GT) in 40 proteins; Carbohydrate Esterases (CE) in 1 proteins; Carbohydrate-Binding Modules (CBM) in 7 proteins

GH1
  HN6_01518 (fragment) [ADJ79749.1]
GH2
  HN6_00311 (LacZ) [ADJ78641.1]
GH3
  HN6_01317 [ADJ79570.1]
GH13
  HN6_01260 (TreC) [ADJ79513.1]
  HN6_01431 [ADJ79682.1]
  HN6_01071 (AmyA) [ADJ79335.1]
GH25
  HN6_00249 [ADJ78579.1]
GH25+CBM50+CBM50
  HN6_00667 [ADJ78945.1]
  HN6_00252 [ADJ78582.1]
GH32
  HN6_00058 (ScrB) [ADJ78408.1]
GH36
  HN6_00834 (GalA) [ADJ79110.1]
  HN6_00319 [ADJ78649.1]
GH65
  HN6_01063 (MapA) [ADJ79328.1]
GH73
  HN6_01269 [ADJ79522.1]
  HN6_01091 [ADJ79355.1]
GH126
  HN6_00844 [ADJ79120.1]
GHnc
  HN6_00247 [ADJ78577.1]
GT2
  HN6_00841 [ADJ79117.1]
  HN6_00615 (RfaG) [ADJ78894.1]
  HN6_00008 (RfaG) [ADJ78363.1]
  HN6_00147 [ADJ78495.1]
  HN6_00812 (RfaG) [ADJ79088.1]
  HN6_00064 [ADJ78414.1]
  HN6_00746 [ADJ79023.1]
  HN6_00811 (RfaG) [ADJ79087.1]
  HN6_01322 (RfaG) [ADJ79575.1]
  HN6_01309 (RfaG) [ADJ79562.1]
GT4
  HN6_00807 (RfaG) [ADJ79083.1]
  HN6_00324 (RfaG) [ADJ78654.1]
  HN6_01271 (RfaG) [ADJ79524.1]
  HN6_00816 (RfaG) [ADJ79092.1]
  HN6_00815 (RfaG) [ADJ79091.1]
  HN6_00323 (RfaG) [ADJ78653.1]
  HN6_00800 (RfaG) [ADJ79076.1]
  HN6_00813 (RfaG) [ADJ79089.1]
  HN6_01308 (RfaG) [ADJ79561.1]
  HN6_01305 (RfaG) [ADJ79558.1]
  HN6_01310 (RfaG) [ADJ79563.1]
  HN6_00801 (fragment) [ADJ79077.1]
  HN6_00802 (fragment) [ADJ79078.1]
  HN6_00814 (fragment) [ADJ79090.1]
GT5
  HN6_01073 (GlgA) [ADJ79337.1]
GT14
  HN6_01298 [ADJ79551.1]
GT26
  HN6_01039 [ADJ79312.1]
GT28
  HN6_00867 (MurG) [ADJ79143.1]
GT32
  HN6_00614 (RfaG) [ADJ78893.1]
GT35
  HN6_01072 (GlgP) [ADJ79336.1]
GT51
  HN6_00438 (MrcA) [ADJ78720.1]
  HN6_00774 (MrcA) [ADJ79050.1]
GT111
  HN6_01323 (RfaG) [ADJ79576.1]
  HN6_01273 [ADJ79526.1]
GT113
  HN6_00613 [ADJ78892.1]
GT119
  HN6_00579 (FtsW) [ADJ78859.1]
  HN6_00539 (RodA) [ADJ78819.1]
GT125
  HN6_01272 [ADJ79525.1]
  HN6_00142 [ADJ78490.1]
GTnc
  HN6_01307 [ADJ79560.1]
CE9
  HN6_01222 (NagA) [ADJ79475.1]
CBM34+GH13
  HN6_00060 (AmyB) [ADJ78410.1]
  HN6_01077 [ADJ79341.1]
CBM48+GH13
  HN6_01076 (GlgB) [ADJ79340.1]
CBM50
  HN6_00856 [ADJ79132.1]
CBM50+CBM50+CBM50
  HN6_00081 [ADJ78431.1]